Quorum sensing - Mycobacterium hainanense
KEGG pathway mhaf02024
Organism: Mycobacterium hainanense (Prokaryotes > Bacteria > Actinomycetota > Mycobacterium)
Genes are placed on KEGG's reference pathway by orthology. The organism may not use every step.
Only part of this genome's gene assignments is listed here.
Class: Cellular Processes > Cellular community - prokaryotes

## Genes
- ACEL92_11470: long-chain fatty acid--CoA ligase [K01897; EC 6.2.1.3]
- secE (ACEL92_23160): preprotein translocase subunit SecE [K03073]
- secG (ACEL92_16165): preprotein translocase subunit SecG [K03075]
- secY (ACEL92_22660): preprotein translocase subunit SecY [K03076]
- ffh (ACEL92_18550): signal recognition particle subunit SRP54 [K03106; EC 3.6.5.4]
- ftsY (ACEL92_18585): fused signal recognition particle receptor [K03110]
- yajC (ACEL92_16850): preprotein translocase subunit YajC [K03210]
- yidC (ACEL92_27230): YidC/Oxa1 family membrane protein insertase [K03217]
- crp (ACEL92_02475): CRP/FNR family transcriptional regulator, cyclic AMP receptor protein [K10914]
- ribD (ACEL92_16310): diaminohydroxyphosphoribosylaminopyrimidine deaminase / 5-amino-6-(5-phosphoribosylamino)uracil reductase [K11752; EC 3.5.4.26, 1.1.1.193]
- ACEL92_02535: ABC transporter substrate-binding protein [K15580]
